Fructose and mannose metabolism in Prevotella dentasini JCM 15908
Subsystem of AGORA2 Prevotella dentasini JCM 15908, a genome-scale metabolic model of Prevotella dentasini JCM 15908, version 2.01. It holds 6 reactions and 7 genes.
Reactions are grouped by the subsystem they have in other AGORA2 strains.

reaction | equation | compartment | EC | gene rule | PMID
D-Fructose 1-Phosphate D-Glyceraldehyde-3-Phosphate-Lyase | D-Fructose 1-phosphate <-> Dihydroxyacetone phosphate + D-Glyceraldehyde | cytoplasm | 4.1.2.13 | JCM15908_RS01425 | -
Hexokinase (D-Fructose:ATP) | ATP + D-Fructose -> ADP + D-Fructose 6-phosphate + H+ | cytoplasm | 2.7.1.1, 2.7.1.4 | JCM15908_RS09785 or JCM15908_RS09605 | -
Mannose-6-Phosphate Isomerase | D-Mannose 6-phosphate <-> D-Fructose 6-phosphate | cytoplasm | 5.3.1.8 | JCM15908_RS09215 | -
Mannose-1-Phosphate Guanylyltransferase (GDP) | GDP + H+ + D-Mannose 1-phosphate -> GDP-alpha-D-mannose(2-) + phosphate | cytoplasm | 2.7.7.22 | JCM15908_RS09415 | -
GDP-D-Mannose Dehydratase | GDP-alpha-D-mannose(2-) -> GDP-4-dehydro-6-deoxy-alpha-D-mannose(2-) + H2O | cytoplasm | 4.2.1.47 | JCM15908_RS02760 | -
GDP-L-Fucose Synthase | GDP-4-dehydro-6-deoxy-alpha-D-mannose(2-) + H+ + NADPH -> GDP-L-fucose(2-) + NADP+ | cytoplasm | 1.1.1.271 | JCM15908_RS09220 | -